C4bpa
Organism: Mus musculus (translated from human by orthology)
Identifier: P08607
Protein name: C4b-binding protein

Regulation collected from pathway and interaction resources:
Bmpr2 (Bone morphogenetic protein receptor type-2) acts on C4bpa [HPRD, PhosphoPoint; PMID 15188402]
Signalling regulators without a cited paper, each inhibits C4bpa: Pla2g6 [Wang]
Ar (Androgen receptor) regulates transcription of C4bpa [HTRIdb; PMID 20610535]
Esr1 (Estrogen receptor) regulates transcription of C4bpa [HTRIdb; PMID 18414489]
Foxj2 (Forkhead box protein J2) induces transcription of C4bpa [GOA; PMID 10777590]
Foxp3 (Forkhead box protein P3) regulates transcription of C4bpa [HTRIdb; PMID 20554955]
Binding partners, no direction known: Apcs [BioGRID, HPRD; PMID 12100475, 7592941]; Pros1 [HINT, HPRD; PMID 10744423, 1534488, 1833851]